Acarbose and validamycin biosynthesis - Blautia obeum
KEGG pathway rob00525
Organism: Blautia obeum (Prokaryotes > Bacteria > Clostridia > Blautia)
Projected from a reference pathway through KEGG orthologs, so not all of it need apply to this organism.
Class: Metabolism > Biosynthesis of other secondary metabolites

Reactions:
- D-Glucose 1-phosphate => dTDP-glucose. dTTP + D-Glucose 1-phosphate <=> Diphosphate + dTDP-glucose (R02328, EC 2.7.7.24). Catalysed by glucose-1-phosphate thymidylyltransferase: CK5_33660.
- dTDP-glucose => dTDP-4-oxo-6-deoxy-D-glucose. dTDP-glucose <=> dTDP-4-oxo-6-deoxy-D-glucose + H2O (R06513, EC 4.2.1.46). Catalysed by dTDP-glucose 4,6-dehydratase: CK5_33640.
